Protein neddylation in Blastomyces gilchristii SLH14081

Class: Protein modification. Proteins placed by automatic annotation (unreviewed entries).

Other members. Genes: BDBG_04589 (A0A179URG8), BDBG_07929 (A0A179UXR8)
